KDO(2)-lipid A biosynthesis in Litoreibacter roseus

Class: Glycolipid biosynthesis. Proteins placed by automatic annotation (unreviewed entries).

Other members. Genes: acpP (KIN_37930, A0A6N6JMP7)
